Organism: Desulfosarcina widdelii. Proteins placed by automatic annotation (unreviewed entries).

Sub-pathway: alpha-ribazole from 5,6-dimethylbenzimidazole
Step 1 of 2: nicotinate-nucleotide--dimethylbenzimidazole phosphoribosyltransferase (EC 2.4.2.21). Genes: cobT (DSCW_64750, A0A5K7ZD44)
  5,6-dimethylbenzimidazole + nicotinate beta-D-ribonucleotide = alpha-ribazole 5'-phosphate + nicotinate + H(+) [RHEA:11196]

Pathway: alpha-ribazole biosynthesis (nucleoside biosynthesis) in Desulfosarcina widdelii.
